GDP-alpha-D-mannose biosynthesis in Modicisalibacter xianhensis

Class: Nucleotide-sugar biosynthesis. Proteins placed by automatic annotation (unreviewed entries).

Sub-pathway: GDP-alpha-D-mannose from alpha-D-mannose 1-phosphate (GTP route)
Step 1 of 1: mannose-1-phosphate guanylyltransferase (EC 2.7.7.13). Genes: SAMN04487959_10372 (A0A1I2ZF95)
  alpha-D-mannose 1-phosphate + GTP + H(+) = GDP-alpha-D-mannose + diphosphate [RHEA:15229]
